Organism: Calothrix PCC 7507, genome GCF_000316575.1 (Cyanobacteriota); 12 of 14 orthologous groups of one pathway present.

- GlnS, Glutamyl-tRNA synthetase (COG0008; EC 6.1.1.17): CAL7507_RS28930 (WP_015132049.1, 481 aa)
  tRNA(Glu) + L-glutamate + ATP = L-glutamyl-tRNA(Glu) + AMP + diphosphate
- HemA, Glutamyl-tRNA reductase (COG0373; EC 1.2.1.70): CAL7507_RS09145 (WP_015128177.1, 428 aa)
  (S)-4-amino-5-oxopentanoate + tRNA(Glu) + NADP(+) = L-glutamyl-tRNA(Glu) + NADPH + H(+)
- HemL, Glutamate-1-semialdehyde aminotransferase (COG0001; EC 5.4.3.8): CAL7507_RS21480 (WP_015130597.1, 432 aa)
  (S)-4-amino-5-oxopentanoate = 5-aminolevulinate
- HemB, Delta-aminolevulinic acid dehydratase (porphobilinogen synthase) (COG0113; EC 4.2.1.24): CAL7507_RS04410 (WP_015127225.1, 326 aa)
  2 5-aminolevulinate = porphobilinogen + 2 H2O + H(+)
- HemC, Porphobilinogen deaminase (COG0181; EC 2.5.1.61): CAL7507_RS20840 (WP_015130475.1, 323 aa)
  4 porphobilinogen + H2O = hydroxymethylbilane + 4 NH4(+)
- HemD, Uroporphyrinogen-III synthase (COG1587; EC 4.2.1.75): CAL7507_RS19365 (WP_015130185.1, 528 aa)
  hydroxymethylbilane = uroporphyrinogen III + H2O
- HemE, Uroporphyrinogen-III decarboxylase (COG0407; EC 4.1.1.37): CAL7507_RS21775 (WP_015130658.1, 350 aa)
  uroporphyrinogen III + 4 H(+) = coproporphyrinogen III + 4 CO2
- HemF, Coproporphyrinogen III oxidase, oxygen-dependent (COG0408; EC 1.3.3.3): CAL7507_RS18435 (WP_015129998.1, 347 aa)
  coproporphyrinogen III + O2 + 2 H(+) = protoporphyrinogen IX + 2 CO2 + 2 H2O
- HemN, Coproporphyrinogen III oxidase, SAM-dependent (COG0635; EC 1.3.98.3): CAL7507_RS07030 (WP_015127753.1, 460 aa), CAL7507_RS07260 (WP_015127799.1, 465 aa), CAL7507_RS29100 (WP_015132082.1, 392 aa)
  coproporphyrinogen III + 2 S-adenosyl-L-methionine = protoporphyrinogen IX + 2 5'-deoxyadenosine + 2 L-methionine + 2 CO2
- FldA, Protoporphyrinogen IX dehydrogenase (menaquionone) (COG0716; EC 1.3.5.3): CAL7507_RS13720 (WP_015129073.1, 170 aa)
  protoporphyrinogen IX + 3 a quinone = protoporphyrin IX + 3 a quinol
- HemJ, Protoporphyrinogen oxidase HemJ (COG1981; EC 1.3.99.-): CAL7507_RS03545 (WP_015127055.1, 194 aa)
- HemH, Protoheme ferro-lyase (ferrochelatase) (COG0276; EC 4.99.1.1): CAL7507_RS21060 (WP_015130517.1, 371 aa), CAL7507_RS24735 (WP_015131218.1, 388 aa)
Not found in this genome: HemY (COG1232), CysG2 (COG1648)

Pathway or system: Heme biosynthesis.
